Terpenoid backbone biosynthesis in Halomicrobium mukohataei DSM 12286
Subsystem of KBase model GCF_000023965.1, a genome-scale metabolic model of Halomicrobium mukohataei DSM 12286. It holds 10 reactions and 6 genes.
The model file names no subsystems; reactions are grouped by the subsystem or pathway that their identifiers have in BiGG, VMH, KEGG or MetaCyc, so a group may be only a fragment of its pathway.

reaction | equation | compartment | EC | gene rule | PMID
rxn01501_c0: (R)-Mevalonate:NADP+ oxidoreductase (CoA acylating) | 2 NADPH + 2 H+ + HMG-CoA -> 2 NADP + CoA + Mevalonic acid | cytosol | 1.1.1.34 | - | -
rxn01607_c0: ATP:(R)-mevalonate 5-phosphotransferase | ATP + Mevalonic acid <-> ADP + H+ + 5-phosphomevalonate | cytosol | 2.7.1.36 | mvk | -
rxn02322_c0: ATP:(R)-5-phosphomevalonate phosphotransferase | ATP + H+ + 5-phosphomevalonate -> ADP + 5-diphosphomevalonate | cytosol | 2.7.4.2 | - | -
rxn00829_c0: ATP:(R)-5-diphosphomevalonate carboxy-lyase (adding ATP; isopentenyl-diphosphate-forming) | ATP + 5-diphosphomevalonate -> ADP + Phosphate + CO2 + Isopentenyldiphosphate | cytosol | 4.1.1.33 | mvaD | -
rxn01486_c0: trans,trans-Farnesyl-diphosphate:isopentenyl-diphosphate farnesyltranstransferase | Isopentenyldiphosphate + Farnesyldiphosphate -> PPi + H+ + Geranylgeranyl diphosphate | cytosol | 2.5.1.29 | idsA3 and HMUK_RS06020 | -
rxn00830_c0: Isopentenyl-diphosphate delta3-delta2-isomerase | Isopentenyldiphosphate <-> DMAPP | cytosol | 5.3.3.2 | idi | -
rxn01213_c0: Dimethylallyl-diphosphate:isopentenyl-diphosphate | Isopentenyldiphosphate + DMAPP -> PPi + H+ + Geranyldiphosphate | cytosol | 2.5.1.1 | idsA3 and HMUK_RS06020 | -
rxn01466_c0: Geranyl-diphosphate:isopentenyl-diphosphate geranyltrans-transferase | Isopentenyldiphosphate + Geranyldiphosphate -> PPi + H+ + Farnesyldiphosphate | cytosol | 2.5.1.10 | idsA3 and HMUK_RS06020 | -
rxn09345_c0: Undecaprenyl diphosphate synthase | 8 Isopentenyldiphosphate + Farnesyldiphosphate <-> 8 PPi + 8 H+ + Bactoprenyl diphosphate | cytosol | 2.5.1.31 | HMUK_RS07380 | -
rxn13477_c0: (2E,6E)-farnesyl-diphosphate:isopentenyl-diphosphate farnesyltranstransferase (adding 3 isopentenyl units) | 3 Isopentenyldiphosphate + Farnesyldiphosphate -> 3 PPi + 3 H+ + all-trans-Hexaprenyl diphosphate | cytosol | 2.5.1.83 | - | -